Purine catabolism in Lactobacillus sanfranciscensis TMW 1 1304
Subsystem of AGORA2 Lactobacillus sanfranciscensis TMW 1 1304, a genome-scale metabolic model of Lactobacillus sanfranciscensis TMW 1 1304, version 2.01. It holds 5 reactions and 8 genes.
Reactions are grouped by the subsystem they have in other AGORA2 strains.

1. 5aizc decarboxylase, EC 4.1.1.21
   5-amino-1-(5-phospho-D-ribosyl)imidazole-4-carboxylate + H+ → 5-amino-1-(5-phospho-D-ribosyl)imidazole + CO2  (cytoplasm)
   Genes: (LSA_RS05510 and unknown gene) or LSA_RS05510

2. Adenosine Deaminase, EC 3.5.4.4
   Adenosine + H2O + H+ → Inosine + Ammonium  (cytoplasm)
   Genes: LSA_RS01495 or LSA_RS07105

3. adenosine hydrolase, EC 3.2.2.8
   Adenosine + H2O → Adenine + D-ribose  (cytoplasm)
   Genes: LSA_RS01210 or LSA_RS01750

4. Guanine Deaminase, EC 3.5.4.3
   Guanine + H2O + H+ → Ammonium + Xanthine  (cytoplasm)
   Genes: LSA_RS06580

5. xanthine phosphoribosyltransferase, EC 2.4.2.22, 2.4.2.8
   5-Phospho-alpha-D-ribose 1-diphosphate + Xanthine → Diphosphate + Xanthosine 5-phosphate  (cytoplasm)
   Genes: LSA_RS02090 or LSA_RS05740